Organism: Dokdonella immobilis. Proteins placed by automatic annotation (unreviewed entries).

Sub-pathway: KDO(2)-lipid A from CMP-3-deoxy-D-manno-octulosonate and lipid IV(A)
Step 3 of 4: Kdo2-lipid IVA acyltransferase (EC 2.3.1.241). Genes: lpxL (SAMN05216289_11471, A0A1I4Y4Q2)
  an alpha-Kdo-(2->4)-alpha-Kdo-(2->6)-lipid IVA + a fatty acyl-[ACP] = an alpha-Kdo-(2->4)-alpha-Kdo-(2->6)-(acyl)-lipid IVA + holo-[ACP] [RHEA:69396]

Not placed at a step:
Other members. Genes: acpP (SAMN05216289_103100, A0A1I4VVP3)

Pathway: KDO(2)-lipid A biosynthesis (glycolipid biosynthesis) in Dokdonella immobilis.
